Pathway: Glyoxylate and dicarboxylate metabolism - Plasmodium adleri
KEGG pathway plag00630
Organism: Plasmodium adleri (Eukaryotes > Protists > Alveolates > Apicomplexans)
Genes are placed on KEGG's reference pathway by orthology. The organism may not use every step.
Class: Metabolism > Carbohydrate metabolism

[Reactions]
Acetyl-CoA => Acetoacetyl-CoA. 2 Acetyl-CoA <=> CoA + Acetoacetyl-CoA (R00238, EC 2.3.1.9). Catalysed by acetyl-CoA C-acetyltransferase: PADL01_1450900 (39744446).
Glycine => L-Serine. 5,10-Methylenetetrahydrofolate + Glycine + H2O <=> Tetrahydrofolate + L-Serine (R00945, EC 2.1.2.1). Catalysed by glycine hydroxymethyltransferase: PADL01_1236200 (39743070).
Glycine => Ammonia. Glycine + Tetrahydrofolate + NAD+ <=> 5,10-Methylenetetrahydrofolate + Ammonia + CO2 + NADH + H+ (R01221, EC 1.4.1.27). Catalysed by dihydrolipoyl dehydrogenase: PADL01_0815100 (39741372), PADL01_1232900 (39743037); glycine cleavage system T protein (aminomethyltransferase): PADL01_1364400 (39743891); glycine cleavage system H protein: PADL01_1131200 (39742557).
Acetyl-CoA + Oxaloacetate <=> Citrate. Citrate + CoA <=> Acetyl-CoA + H2O + Oxaloacetate (R00351, EC 2.3.3.1). Catalysed by citrate synthase: PADL01_1021000 (39742088).
Citrate <=> cis-Aconitate. Citrate <=> cis-Aconitate + H2O (R01325, EC 4.2.1.3). Catalysed by aconitate hydratase: PADL01_1341200 (39743658).
cis-Aconitate <=> Isocitrate. Isocitrate <=> cis-Aconitate + H2O (R01900, EC 4.2.1.3). Catalysed by aconitate hydratase: PADL01_1341200.
L-Glutamate => L-Glutamine. ATP + L-Glutamate + Ammonia <=> ADP + Orthophosphate + L-Glutamine (R00253, EC 6.3.1.2). Catalysed by glutamine synthetase: PADL01_0921600 (39741746).
Acetate => Acetyl-CoA. ATP + Acetate + CoA <=> AMP + Diphosphate + Acetyl-CoA (R00235, EC 6.2.1.1). Catalysed by acetyl-CoA synthetase: PADL01_0626000 (39740894).
